(R)-pantothenate biosynthesis in Cohnella thailandensis

Class: Cofactor biosynthesis. Proteins placed by automatic annotation (unreviewed entries).

Sub-pathway: (R)-pantoate from 3-methyl-2-oxobutanoate
Step 1 of 2: 3-methyl-2-oxobutanoate hydroxymethyltransferase (EC 2.1.2.11). Genes: panB (H7B67_14625, A0A841T2N4)
  (6R)-5,10-methylene-5,6,7,8-tetrahydrofolate + 3-methyl-2-oxobutanoate + H2O = 2-dehydropantoate + (6S)-5,6,7,8-tetrahydrofolate [RHEA:11824]
Step 2 of 2: 2-dehydropantoate 2-reductase (EC 1.1.1.169). Genes: H7B67_19285 (A0A841SYD6)
  (R)-pantoate + NADP(+) = 2-dehydropantoate + NADPH + H(+) [RHEA:16233]

Sub-pathway: beta-alanine from L-aspartate
Step 1 of 1: aspartate 1-decarboxylase (EC 4.1.1.11). Genes: panD (H7B67_14615, A0A841SWL8)
  L-aspartate + H(+) = beta-alanine + CO2 [RHEA:19497]

Sub-pathway: (R)-pantothenate from (R)-pantoate and beta-alanine
Step 1 of 1: pantoate--beta-alanine ligase (AMP-forming) (EC 6.3.2.1). Genes: panC (H7B67_14620, A0A841SZU0)
  (R)-pantoate + beta-alanine + ATP = (R)-pantothenate + AMP + diphosphate + H(+) [RHEA:10912]
